L-threonine biosynthesis in Microbacterium sediminis

Class: Amino-acid biosynthesis. Proteins placed by automatic annotation (unreviewed entries).

Sub-pathway: L-threonine from L-aspartate
Step 1 of 5: aspartate kinase (EC 2.7.2.4). Genes: A7J15_09960 (A0A1B9N8P5)
  L-aspartate + ATP = 4-phospho-L-aspartate + ADP [RHEA:23776]
Step 2 of 5: aspartate-semialdehyde dehydrogenase (EC 1.2.1.11). Genes: asd (A7J15_09955, A0A1B9N8F8)
  L-aspartate 4-semialdehyde + phosphate + NADP(+) = 4-phospho-L-aspartate + NADPH + H(+) [RHEA:24284]
Step 3 of 5: homoserine dehydrogenase (EC 1.1.1.3). Genes: A7J15_05450 (A0A1B9NCG4)
  L-homoserine + NAD(+) = L-aspartate 4-semialdehyde + NADH + H(+) [RHEA:15757]
  L-homoserine + NADP(+) = L-aspartate 4-semialdehyde + NADPH + H(+) [RHEA:15761]
Step 4 of 5: homoserine kinase (EC 2.7.1.39). Genes: thrB (A7J15_05455, A0A1B9NCU9)
  L-homoserine + ATP = O-phospho-L-homoserine + ADP + H(+) [RHEA:13985]
